A KEGG organism pathway
Organism: Pseudidiomarina andamanensis (Prokaryotes > Bacteria > other Gammaproteobacteria > Pseudidiomarina)
Genes are placed on KEGG's reference pathway by orthology. The organism may not use every step.
Only part of this genome's gene assignments is listed here.

[Genes]
* wecA (D3795_11405): UDP-GlcNAc:undecaprenyl-phosphate/decaprenyl-phosphate GlcNAc-1-phosphate transferase [K02851; EC 2.7.8.33, 2.7.8.35]

This pathway is O-Antigen repeat unit biosynthesis - Pseudidiomarina andamanensis.
KEGG pathway panm00542
Class: Metabolism > Glycan biosynthesis and metabolism
